Pectin degradation in Cudoniella acicularis

Class: Glycan metabolism. Proteins placed by automatic annotation (unreviewed entries).

Sub-pathway: 2-dehydro-3-deoxy-D-gluconate from pectin
Step 1 of 5: pectinesterase (EC 3.1.1.11). Genes: G7Y89_g11909 (A0A8H4RA24), G7Y89_g12943 (A0A8H4RAH4), G7Y89_g10719 (A0A8H4REI8), G7Y89_g6194 (A0A8H4W335)
  [(1->4)-alpha-D-galacturonosyl methyl ester](n) + n H2O = [(1->4)-alpha-D-galacturonosyl](n) + n methanol + n H(+) [RHEA:22380]

Not placed at a step:
Other members. Genes: G7Y89_g11534 (A0A8H4RC66), G7Y89_g2608 (A0A8H4RT28)
